MapMan bin: Cell wall organisation > hemicellulose > xyloglucan > biosynthesis > 1,6-alpha-xylosyltransferase (XXT)
Species: Arabidopsis thaliana
Database: MapMan bin assignment (PLAZA 5.0)
Identifier: 21.2.1.1.2
Parent bin: Cell wall organisation > hemicellulose > xyloglucan > biosynthesis

Genes assigned to this bin (5):
- XT1 (xylosyltransferase 1)
- XT2 (UDP-xylosyltransferase 2)
- XXT3 (Galactosyl transferase GMA12/MNN10 family protein)
- XXT4 (Galactosyl transferase GMA12/MNN10 family protein)
- XXT5 (xyloglucan xylosyltransferase 5)
